(R)-mevalonate degradation in Salegentibacter agarivorans

Class: Metabolic intermediate metabolism. Proteins placed by automatic annotation (unreviewed entries).

Sub-pathway: (S)-3-hydroxy-3-methylglutaryl-CoA from (R)-mevalonate
Step 1 of 1: hydroxymethylglutaryl-CoA reductase (EC 1.1.1.88). Genes: SAMN04488033_10547 (A0A1I2KXP6)
  (R)-mevalonate + 2 NAD(+) + CoA = (3S)-3-hydroxy-3-methylglutaryl-CoA + 2 NADH + 2 H(+) [RHEA:14833]
